MapMan bin: Carbohydrate metabolism > oligosaccharide metabolism > stachyose synthase
Species: Magnolia biondii
Database: MapMan bin assignment (PLAZA 5.0)
Identifier: 3.4.3
Parent bin: Carbohydrate metabolism > oligosaccharide metabolism

Genes assigned to this bin (1):
- MBI19_g03254_MAGBIO
